SLC15A4:TASL-dependent IRF5 activation

Organism: Bos taurus
Source: Reactome R-BTA-9860276; GO: regulation of toll-like receptor signaling pathway (GO:0034121)

Inferred computationally, by protein orthology, from the curated human pathway; names of forms and residue numbers follow that pathway's proteins.

Evidence (PubMed): 37527038, 33560415, 31092820, 37709742, 37863913, 32433612, 37863876

Parent pathway: Toll Like Receptor 7/8 (TLR7/8) Cascade; Toll Like Receptor 9 (TLR9) Cascade

Steps in order:

Reaction 1: SLC15A4 binds TASL
Reaction: SLC15A4:SLC15A4 [endolysosome membrane] + 2 G5E5B5 [cytosol] -> 2 SLC15A4:TASL [endolysosome membrane]
Where:
  SLC15A4:SLC15A4 = complex of 2 SLC15A4
  SLC15A4:TASL = complex of SLC15A4, G5E5B5
Evidence (PubMed): 37527038, 37709742, 37863913, 32433612, 37863876
Leads to: step 2

Reaction 2: TASL is phosphorylated
Reaction: ATP [cytosol] + SLC15A4:TASL [endolysosome membrane] -> ADP [cytosol] + SLC15A4:p-S294-TASL [endolysosome membrane]
Where:
  SLC15A4:p-S294-TASL = complex of SLC15A4, p-S294-TASL homologue G5E5B5
  p-S294-TASL homologue G5E5B5: with O-phospho-L-serine at 294
Evidence (PubMed): 37527038, 37863913, 32433612, 37863876
Leads to: step 3

Reaction 3: TASL recruits IRF5
Reaction: IRF5 [cytosol] + SLC15A4:p-S294-TASL [endolysosome membrane] -> SLC15A4:p-S-TASL:IRF5 [endolysosome membrane]
Where:
  SLC15A4:p-S-TASL:IRF5 = complex of IRF5, SLC15A4:p-S294-TASL
Evidence (PubMed): 37527038, 37863913, 32433612, 37863876
Leads to: step 4

Reaction 4: Activated IKBKB phosphorylates IRF5
Reaction: SLC15A4:p-S-TASL:IRF5 [endolysosome membrane] -> phospho-IRF5 [cytosol] + SLC15A4:p-S294-TASL [endolysosome membrane]
Enzyme or catalyst: CHUK:p-S177,S181-IKBKB:IKBKG [cytosol], protein serine/threonine kinase activity (active unit: p-S177,S181-IKBKB) (EC 2.7.11.-)
Where:
  phospho-IRF5: with O-phospho-L-serine at 446
  CHUK:p-S177,S181-IKBKB:IKBKG = complex of CHUK, p-S177,S181-IKBKB, IKBKG
  p-S177,S181-IKBKB: with O-phospho-L-serine at 177, O-phospho-L-serine at 181
Evidence (PubMed): 26085680, 27521268, 25326420, 25326418, 34795257, 35701499, 28924041, 32433612, 35857476
Leads to: step 5

Reaction 5: Dimerization of p-S446-IRF5
Reaction: 2 phospho-IRF5 -> p-S446-IRF5:p-S446-IRF5
Location: cytosol
Where:
  p-S446-IRF5:p-S446-IRF5 = complex of 2 phospho-IRF5
Evidence (PubMed): 25326420, 18836453
Leads to: step 6

Reaction 6: p-S446-IRF5 dimer translocates to the nucleus
Reaction: p-S446-IRF5:p-S446-IRF5 [cytosol] -> p-S446-IRF5:p-S446-IRF5 [nucleoplasm]
Evidence (PubMed): 18836453

Participating genes (6): CHUK, G5E5B5, IKBKB, IKBKG, IRF5, SLC15A4